A KEGG organism pathway
Organism: Pseudomonas monteilii SB3078 (Prokaryotes > Bacteria > other Gammaproteobacteria > Pseudomonas)
Genes are placed on KEGG's reference pathway by orthology. The organism may not use every step.

## Reactions
- L-Asparagine => L-Aspartate. L-Asparagine + H2O <=> L-Aspartate + Ammonia (R00485, EC 3.5.1.1). Catalysed by L-asparaginase: X969_20100, X969_00900.
- 3-Cyano-L-alanine => gamma-Glutamyl-beta-cyanoalanine. 3-Cyano-L-alanine + L-Glutamate <=> gamma-Glutamyl-beta-cyanoalanine + H2O (R03970, EC 2.3.2.2). Catalysed by gamma-glutamyltranspeptidase / glutathione hydrolase: X969_22120, X969_14510.
- 3-Aminopropiononitrile => gamma-Glutamyl-beta-aminopropiononitrile. 3-Aminopropiononitrile + L-Glutamate <=> gamma-Glutamyl-beta-aminopropiononitrile + H2O (R03971, EC 2.3.2.2). Catalysed by gamma-glutamyltranspeptidase / glutathione hydrolase: X969_22120, X969_14510.
- Dhurrin => (S)-4-Hydroxymandelonitrile. Dhurrin + H2O <=> (S)-4-Hydroxymandelonitrile + beta-D-Glucose (R10035, EC 3.2.1.21). Catalysed by beta-glucosidase: X969_20910.
- Glycine <=> L-Serine. 5,10-Methylenetetrahydrofolate + Glycine + H2O <=> Tetrahydrofolate + L-Serine (R00945, EC 2.1.2.1). Catalysed by glycine hydroxymethyltransferase: glyA (X969_27810), glyA (X969_01750).
- Prunasin => Mandelonitrile. Prunasin + H2O <=> Mandelonitrile + D-Glucose (R02558, EC 3.2.1.21). Catalysed by beta-glucosidase: X969_20910.
- Amygdalin => Prunasin. Prunasin + D-Glucose <=> Amygdalin + H2O (R02985, EC 3.2.1.21). Catalysed by beta-glucosidase: X969_20910.
- Lotaustralin => (2R)-2-Hydroxy-2-methylbutanenitrile. Lotaustralin + H2O <=> (2R)-2-Hydroxy-2-methylbutanenitrile + beta-D-Glucose (R10039, EC 3.2.1.21). Catalysed by beta-glucosidase: X969_20910.
- Linamarin => Acetone cyanohydrin. Linamarin + H2O <=> Acetone cyanohydrin + beta-D-Glucose (R10040, EC 3.2.1.21). Catalysed by beta-glucosidase: X969_20910.

This pathway is Cyanoamino acid metabolism - Pseudomonas monteilii SB3078.
KEGG pathway pmon00460
Class: Metabolism > Metabolism of other amino acids
